A KEGG organism pathway
Organism: Dolichospermum flos-aquae (Prokaryotes > Bacteria > Cyanobacteriota > Dolichospermum)
The steps and any description are KEGG's general ones. This genome's genes are matched to them by orthology.

Reactions:
* Anthraniloyl-CoA => 2-Methylquinolin-4-ol. Anthraniloyl-CoA + 2 Malonyl-CoA <=> 2-Methylquinolin-4-ol + 3 CO2 + 3 CoA (R12049, EC 2.3.1.-). Catalysed by acyl carrier protein: acpP (HGD76_05960).
* 3-[(4R)-4-Hydroxycyclohexa-1,5-dien-1-yl]-2-oxopropanoate <=> 3-[(1E,4R)-4-Hydroxycyclohex-2-en-1-ylidene]-2-oxopropanoate (R11065, EC 5.3.3.19). Catalysed by 3-[(4R)-4-hydroxycyclohexa-1,5-dien-1-yl]-2-oxopropanoate isomerase: HGD76_14695.
* Kanosamine 6-phosphate => Kanosamine. Kanosamine 6-phosphate + H2O <=> Kanosamine + Orthophosphate (R10547, EC 3.1.3.92). Catalysed by kanosamine-6-phosphate phosphatase: HGD76_03920.

This pathway is Biosynthesis of various antibiotics - Dolichospermum flos-aquae.
KEGG pathway dfs00998
Class: Metabolism > Biosynthesis of other secondary metabolites
